Glyoxylate cycle in Roseicitreum antarcticum

Class: Carbohydrate metabolism. Proteins placed by automatic annotation (unreviewed entries).

Sub-pathway: (S)-malate from isocitrate
Step 2 of 2: malate synthase (EC 2.3.3.9). Genes: glcB (SAMN04488238_102352, A0A1H2UFH3)
  glyoxylate + acetyl-CoA + H2O = (S)-malate + CoA + H(+) [RHEA:18181]
